Organism: Brevefilum fermentans, genome GCF_900184705.1 (Chloroflexota); 7 of 11 orthologous groups of one pathway present.

- Gdh, Glucose 1-dehydrogenase (COG1063; EC 1.1.1.47): CFX1CAM_RS00535 (WP_087861130.1, 351 aa), CFX1CAM_RS03880 (WP_087861750.1, 399 aa), CFX1CAM_RS03890 (WP_087861752.1, 347 aa), CFX1CAM_RS08055 (WP_197687112.1, 322 aa)
  (1) D-glucose + NADP(+) = D-glucono-1,5-lactone + NADPH + H(+). (2) D-glucose + NAD(+) = D-glucono-1,5-lactone + NADH + H(+)
- Gnl, Gluconolactonase (COG3386; EC 3.1.1.17): CFX1CAM_RS04345 (WP_087861835.1, 290 aa)
  D-glucono-1,5-lactone + H2O = D-gluconate + H(+)
- GntF, Gluconate kinase (COG1070; EC 2.7.1.12): CFX1CAM_RS07820 (WP_087862486.1, 515 aa)
  D-gluconate + ATP = 6-phospho-D-gluconate + ADP + H(+)
- CutA, Glyceraldehyde dehydrogenase large chain (COG1529; EC 1.2.99.8): CFX1CAM_RS05085 (WP_087861974.1, 998 aa), CFX1CAM_RS05100 (WP_087861977.1, 736 aa), CFX1CAM_RS06490 (WP_087862242.1, 928 aa)
  D-glyceraldehyde + A + H2O = (R)-glycerate + AH2 + H(+)
- CutB, Glyceraldehyde dehydrogenase medium chain (COG1319; EC 1.2.99.8): CFX1CAM_RS05080 (WP_087861973.1, 257 aa), CFX1CAM_RS05095 (WP_087861976.1, 472 aa), CFX1CAM_RS06485 (WP_087862241.1, 290 aa)
  D-glyceraldehyde + A + H2O = (R)-glycerate + AH2 + H(+)
- CutC, Glyceraldehyde dehydrogenase small chain (COG2080; EC 1.2.99.8): CFX1CAM_RS05085 (WP_087861974.1, 998 aa), CFX1CAM_RS05095 (WP_087861976.1, 472 aa), CFX1CAM_RS06490 (WP_087862242.1, 928 aa)
  D-glyceraldehyde + A + H2O = (R)-glycerate + AH2 + H(+)
- GckA, Glycerate 2-kinase (COG2379; EC 2.7.1.165): CFX1CAM_RS06335 (WP_087862214.1, 465 aa)
  (R)-glycerate + ATP = (2R)-2-phosphoglycerate + ADP + H(+)
Not found in this genome: Gld (COG2303), GntK (COG3265), Gad (COG4948), GarK (COG1929)

Pathway or system: Non-phosphorylated Entner-Doudoroff pathway.
